# Multi-process regulation > UPR (Unfolded Protein Response) signalling

Organism: Trifolium pratense
Source: MapMan bin assignment (PLAZA 5.0)

Multi-process regulation > UPR (Unfolded Protein Response) signalling > IRE1-bZIP60 pathway (11):
- TPR.G10624
- TPR.G11505
- TPR.G13732
- TPR.G1621
- TPR.G1646
- TPR.G1665
- TPR.G22200
- TPR.G25395
- TPR.G2634
- TPR.G26668
- TPR.G33891

Multi-process regulation > UPR (Unfolded Protein Response) signalling > S1P/S2P-bZIP17/28 pathway (4):
TPR.G10041, TPR.G19829, TPR.G22687, TPR.G3671

Identifier: 27.11
Parent bin: Multi-process regulation
Child terms with annotated genes: Multi-process regulation > UPR (Unfolded Protein Response) signalling > IRE1-bZIP60 pathway (11); Multi-process regulation > UPR (Unfolded Protein Response) signalling > S1P/S2P-bZIP17/28 pathway (4)
